1,6-anhydro-N-acetylmuramate degradation in Arthrobacter crusticola

Class: Amino-sugar metabolism. Proteins placed by automatic annotation (unreviewed entries).

Member: anhydro-N-acetylmuramic acid kinase (EC 2.7.1.170). Genes: anmK (E2F48_05030, A0A4R5TZ94)
  1,6-anhydro-N-acetyl-beta-muramate + ATP + H2O = N-acetyl-D-muramate 6-phosphate + ADP + H(+) [RHEA:24952]
